Organism: Phenylobacterium deserti. Proteins placed by automatic annotation (unreviewed entries).

Member: acyl phosphate:glycerol-3-phosphate acyltransferase (EC 2.3.1.275). Genes: plsY (DJ018_17735, A0A328A9F6)
  an acyl phosphate + sn-glycerol 3-phosphate = a 1-acyl-sn-glycero-3-phosphate + phosphate [RHEA:34075]
Member: phosphate acyltransferase (EC 2.3.1.274). Genes: plsX (DJ018_12785, A0A328AB66)
  a fatty acyl-[ACP] + phosphate = an acyl phosphate + holo-[ACP] [RHEA:42292]

Pathway: phospholipid metabolism (lipid metabolism) in Phenylobacterium deserti.
